# Nitrogen metabolism - Parasphingorhabdus halotolerans
KEGG pathway phao00910
Organism: Parasphingorhabdus halotolerans (Prokaryotes > Bacteria > Alphaproteobacteria > Parasphingorhabdus)
Genes are placed on KEGG's reference pathway by orthology. The organism may not use every step.
Class: Metabolism > Energy metabolism

The biological process of the nitrogen cycle is a complex interplay among different microorganisms catalyzing different reactions, where nitrogen is found in various oxidation states ranging from +5 in nitrate to -3 in ammonia. The core nitrogen cycle involves four reduction pathways and two oxidation pathways. Nitrogen fixation is the process of reducing atmospheric molecular nitrogen to ammonia, a biologically useful reduced form incorporated into amino acids and other vital compounds. The ability of fixing atmospheric nitrogen by the nitrogenase enzyme complex is present in restricted prokaryotes (diazotrophs). The other reduction pathways are assimilatory nitrate reduction and dissimilatory nitrate reduction both for conversion to ammonia, and denitrification. Denitrification is a respiration in which nitrate or nitrite is reduced as a terminal electron acceptor under low oxygen or anoxic conditions, producing gaseous nitrogen compounds (N2, NO and N2O) to the atmosphere. The two oxidation pathways are nitrification and anaerobic ammonium oxidation (anammox). Nitrification is the oxidation of ammonia (NH3) with oxygen into nitrite followed by the oxidation of nitrite into nitrate. The first step is performed by ammonia-oxidizing microorganisms (e.g., Nitrosomonas and Nitrosococcus) and the second step by nitrite-oxidizing microorganisms (e.g., Nitrobacter). Anammox is a biochemical process of oxidizing ammonium (NH4+) into dinitrogen gas (N2) using nitrite as an electron acceptor. It occurs in the anammoxosome, a membrane bound compartment inside the cytoplasm, of anammox bacteria (e.g., Planctomycetes).

## Dissimilatory nitrate reduction, nitrate => ammonia (module M00530, partly present)
1. Nitrate => Nitrite. Nitrite + Acceptor + H2O <=> Nitrate + Reduced acceptor (R00798, EC 1.7.99.-). Catalysed by nitrate reductase / nitrite oxidoreductase, alpha subunit: HF685_14345; nitrate reductase / nitrite oxidoreductase, beta subunit: narH (HF685_14340); nitrate reductase gamma subunit: narI (HF685_14330). Alternatively: Nitrate + Hydroquinone <=> Nitrite + Quinone + H2O (R09497, EC 1.7.5.1). Catalysed by nitrate reductase / nitrite oxidoreductase, alpha subunit: HF685_14345; nitrate reductase / nitrite oxidoreductase, beta subunit: narH; nitrate reductase gamma subunit: narI.
2. Nitrite => Ammonia. Reaction R00787 or R05712. No gene is listed for this step.

## Further reactions
* Ammonia => L-Glutamine. ATP + L-Glutamate + Ammonia <=> ADP + Orthophosphate + L-Glutamine (R00253, EC 6.3.1.2). Catalysed by glutamine synthetase: glnA (HF685_12505).
* L-Glutamate <=> Ammonia. L-Glutamate + NAD+ + H2O <=> 2-Oxoglutarate + Ammonia + NADH + H+ (R00243, EC 1.4.1.2). Catalysed by glutamate dehydrogenase: HF685_09690.
* L-Glutamate <=> Ammonia. L-Glutamate + NADP+ + H2O <=> 2-Oxoglutarate + Ammonia + NADPH + H+ (R00248, EC 1.4.1.13, 1.4.1.4). Catalysed by glutamate dehydrogenase (NADP+): gdhA (HF685_07880); glutamate synthase (NADPH) large chain: gltB (HF685_04660), gltB (HF685_11630); glutamate synthase (NADPH) small chain: HF685_04655, HF685_11640.
* L-Glutamine => L-Glutamate. 2 L-Glutamate + NADP+ <=> L-Glutamine + 2-Oxoglutarate + NADPH + H+ (R00114, EC 1.4.1.13). Catalysed by glutamate synthase (NADPH) large chain: gltB; glutamate synthase (NADPH) small chain: HF685_04655, HF685_11640.
* CO2 => HCO3-. HCO3- + H+ <=> CO2 + H2O (R10092, EC 4.2.1.1). Catalysed by carbonic anhydrase: HF685_04525.
* 2-Nitropropane => Nitrite. Ethylnitronate + Oxygen + Reduced FMN <=> Acetaldehyde + Nitrite + FMN + H2O (R00025, EC 1.13.12.16). Catalysed by nitronate monooxygenase: HF685_02890.
* Nitrile => Ammonia. Nitrile + 2 H2O <=> Carboxylate + Ammonia (R00540, EC 3.5.5.1). Catalysed by nitrilase: HF685_02455, HF685_12130.

## Other genes on the map
* HF685_14350: MFS transporter [K02575]
